# Solute transport > carrier-mediated transport > CDF superfamily > CaCA family > cation antiporter (CAX)

Organism: Lactuca sativa
Source: MapMan bin assignment (PLAZA 5.0)

Genes assigned to this bin (11):
- Lsat_1_v5_gn_1_39720
- Lsat_1_v5_gn_4_23640
- Lsat_1_v5_gn_5_121441
- Lsat_1_v5_gn_5_150660
- Lsat_1_v5_gn_5_171340
- Lsat_1_v5_gn_7_6240
- Lsat_1_v5_gn_7_87940
- Lsat_1_v5_gn_8_102180
- Lsat_1_v5_gn_8_70980
- Lsat_1_v5_gn_9_103240
- Lsat_1_v5_gn_9_124621

Identifier: 24.2.9.1.1
Parent bin: Solute transport > carrier-mediated transport > CDF superfamily > CaCA family
